UDP-N-acetyl-alpha-D-glucosamine biosynthesis in Moraxella lacunata

Class: Nucleotide-sugar biosynthesis. Proteins placed by automatic annotation (unreviewed entries).

Sub-pathway: UDP-N-acetyl-alpha-D-glucosamine from N-acetyl-alpha-D-glucosamine 1-phosphate
Step 1 of 1: UDP-N-acetylglucosamine diphosphorylase (EC 2.7.7.23); glucosamine-1-phosphate N-acetyltransferase (EC 2.3.1.157). Genes: glmU (NCTC7911_00152, A0A1V4GLT2)
  N-acetyl-alpha-D-glucosamine 1-phosphate + UTP + H(+) = UDP-N-acetyl-alpha-D-glucosamine + diphosphate [RHEA:13509]
  alpha-D-glucosamine 1-phosphate + acetyl-CoA = N-acetyl-alpha-D-glucosamine 1-phosphate + CoA + H(+) [RHEA:13725]
